One subsystem of 651561.15 (emmamglass/ProbioticsAndWomensHealth), a genome-scale metabolic model of Chryseobacterium arthrosphaerae: 20 reactions and 37 genes.
The model file names no subsystems; reactions are grouped by the subsystem or pathway that their identifiers have in BiGG, VMH, KEGG or MetaCyc, so a group may be only a fragment of its pathway.
Identifiers like cthm:CFE_0449 are KEGG genes, often of other species, which seem to stand in for this genome's matching genes.

reaction | equation | compartment | EC | gene rule | PMID
2-Oxosuccinamate amidohydrolase | 2-Oxosuccinamate + H2O <=> NH3 + Oxaloacetate | cytosol | 3.5.1.-, 3.5.1.3 | cthm:CFE_0449 or vdn:NCTC11831_00374 or hgn:E6W36_08880 or carh:EGY05_20885 | -
2-oxoglutarate-glutamate aminotransferase | 2-Oxoglutarate + L-Aspartate <=> L-Glutamate + Oxaloacetate | cytosol | 2.6.1.1 | carh:EGY05_17330 or carh:EGY05_09925 or carh:EGY05_07195 | -
Glucosamine--Fructose-6-Phosphate Aminotransferase (Isomerizing) | L-Glutamine + D-fructose-6-phosphate <=> D-Glucosamine phosphate + L-Glutamate | cytosol | 2.6.1.16 | hbv:ABIV_0873 or carh:EGY05_02030 | -
Glutamate Dehydrogenase 2 | H2O + NADP + L-Glutamate <=> NADPH + NH3 + 2-Oxoglutarate + H+ | cytosol | 1.4.1.3, 1.4.1.4 | dpr:Despr_2778 or cben:EG339_14215 or carh:EGY05_22625 or cben:EG339_14220 or mbj:KQ51_01037 | -
2-Oxoglutaramate amidohydrolase | 2-Oxoglutaramate + H2O <=> NH3 + 2-Oxoglutarate | cytosol | 3.5.1.-, 3.5.1.111, 3.5.1.3 | cthm:CFE_0449 or vdn:NCTC11831_00374 or hgn:E6W36_08880 or carh:EGY05_20885 | -
GOGAT | NADP + 2 L-Glutamate <=> NADPH + 2-Oxoglutarate + L-Glutamine + H+ | cytosol | 1.4.1.13 | cben:EG339_14215 or cben:EG339_14220 | -
L-Glutamate:NAD+ oxidoreductase (deaminating) | H2O + NAD + L-Glutamate <=> NADH + NH3 + 2-Oxoglutarate + H+ | cytosol | 1.4.1.2, 1.4.1.3, 1.4.1.4 | com:CMT41_08700 | -
GLUN | H2O + L-Glutamine => NH3 + L-Glutamate | cytosol | 3.5.1.2, 3.5.1.38, 6.3.5.4 | carh:EGY05_05950 or haxi:HAALTHF_04080n or carh:EGY05_05955 or carh:EGY05_14450 | -
(S)-1-Pyrroline-5-Carboxylate:Nadp+ Oxidoreductase | 1-Pyrroline-5-carboxylate + 2 H2O + NADP <=> NADPH + L-Glutamate + H+ | cytosol | 1.5.1.12 | anb:ANA_C12815 or carh:EGY05_14710 | -
1-Pyrroline-5-Carboxylate Dehydrogenase | 2 H2O + NAD + 1-Pyrroline-5-carboxylate <=> NADH + L-Glutamate + H+ | cytosol | 1.5.1.12 | anb:ANA_C12815 or carh:EGY05_14710 | -
Glutamate-Ammonia Ligase | ATP + NH3 + L-Glutamate => ADP + Phosphate + L-Glutamine + H+ | cytosol | 6.3.1.2 | carh:EGY05_22870 | -
AS | H2O + ATP + L-Aspartate + L-Glutamine => L-Asparagine + PPi + AMP + L-Glutamate + 2 H+ | cytosol | 6.3.5.4 | cio:CEQ15_13485 or carh:EGY05_02420 or carh:EGY05_20465 | -
ASNN | H2O + L-Asparagine => NH3 + L-Aspartate | cytosol | 3.5.1.1, 3.5.1.38 | carh:EGY05_10515 or ftn:FTN_0588 or carh:EGY05_02230 or fpj:LA02_1862 | -
ARGSS | L-Aspartate + Citrulline + ATP => L-Argininosuccinate + PPi + AMP + 2 H+ | cytosol | 6.3.4.5 | smh:DMIN_01050 or carh:EGY05_05905 | -
2-(Nomega-L-arginino)succinate arginine-lyase (fumarate-forming) | L-Argininosuccinate <=> L-Arginine + Fumarate | cytosol | 4.3.2.1 | carh:EGY05_05935 | -
L-Aspartate ammonia-lyase | L-Aspartate <=> NH3 + Fumarate | cytosol | 3.5.1.38, 4.3.1.1 | carh:EGY05_03260 or nev:NTE_00759 | -
L-ASPARTATE-OXIDASE-RXN | H2O + O2 + L-Aspartate => NH3 + H2O2 + Oxaloacetate | cytosol | 1.4.3.16, 1.4.3.2 | carh:EGY05_23400 | -
Succinate-Semialdehyde Dehydrogenase (Nad(P)+) | 4-Oxobutanoate + H2O + NADP <=> NADPH + Succinate + 2 H+ | cytosol | 1.2.1.16, 1.2.1.79 | carh:EGY05_19045 | -
Succinate-semialdehyde dehydrogenase | H2O + NAD + 4-Oxobutanoate <=> NADH + Succinate + 2 H+ | cytosol | 1.2.1.16, 1.2.1.24 | carh:EGY05_19045 | -
L-Alanine:NAD+ oxidoreductase (deaminating) | H2O + NAD + L-Alanine <=> NADH + NH3 + Pyruvate + H+ | cytosol | 1.4.1.1 | carh:EGY05_04275 | -

Genes: smh:DMIN_01050, carh:EGY05_05905, hbv:ABIV_0873, carh:EGY05_02030, carh:EGY05_05950, haxi:HAALTHF_04080n, carh:EGY05_05955, carh:EGY05_14450, cio:CEQ15_13485, carh:EGY05_02420, carh:EGY05_20465, cthm:CFE_0449, vdn:NCTC11831_00374, hgn:E6W36_08880, carh:EGY05_20885, carh:EGY05_17330, carh:EGY05_09925, carh:EGY05_07195, dpr:Despr_2778, cben:EG339_14215, carh:EGY05_22625, cben:EG339_14220, mbj:KQ51_01037, carh:EGY05_19045, carh:EGY05_10515, ftn:FTN_0588, carh:EGY05_02230, fpj:LA02_1862, anb:ANA_C12815, carh:EGY05_14710, carh:EGY05_23400, carh:EGY05_03260, nev:NTE_00759, carh:EGY05_04275, carh:EGY05_22870, com:CMT41_08700, carh:EGY05_05935

Subsystem: Alanine, aspartate and glutamate metabolism